One subsystem of EMBL GEMs Nakamurella multipartita DSM 44233, a genome-scale metabolic model of Nakamurella multipartita DSM 44233: 3 reactions and 6 genes.
The model file names no subsystems; reactions are grouped by the subsystem or pathway that their identifiers have in BiGG, VMH, KEGG or MetaCyc, so a group may be only a fragment of its pathway.

reaction | equation | compartment | EC | gene rule | PMID
Phenylacetyl-CoA oxygenase/reductase | H2 + O2 + Phenylacetyl-CoA -> 1,2-Dihydroxy-1,2-dihydrophenylacetyl-CoA | cytosol | - | WP_015747742.1 and WP_015747743.1 and WP_015747744.1 and WP_015747745.1 and WP_015747746.1 | -
L-Phenylalanine carboxy-lyase | H+ + L-Phenylalanine -> CO2 + Phenethylamine | cytosol | 4.1.1.53 | WP_015750378.1 | -
Phenethylamine oxidase | H2O + O2 + Phenethylamine -> Hydrogen peroxide + Ammonium + Phenylacetaldehyde | cytosol | 1.4.3.6 | - | -

Genes: WP_015747742.1, WP_015747743.1, WP_015747744.1, WP_015747745.1, WP_015747746.1, WP_015750378.1

Subsystem: Phenylalanine metabolism